Organism: Comamonas serinivorans. Proteins placed by automatic annotation (unreviewed entries).

Member: 3-deoxy-8-phosphooctulonate synthase (EC 2.5.1.55). Genes: kdsA (CCO03_11155, A0A1Y0ENF0)
  D-arabinose 5-phosphate + phosphoenolpyruvate + H2O = 3-deoxy-alpha-D-manno-2-octulosonate-8-phosphate + phosphate [RHEA:14053]

Pathway: lipopolysaccharide biosynthesis (bacterial outer membrane biogenesis) in Comamonas serinivorans.
